Valine, leucine, and isoleucine metabolism in Campylobacter sp 10 1 50
Subsystem of AGORA2 Campylobacter sp 10 1 50, a genome-scale metabolic model of Campylobacter sp 10 1 50, version 2.01. It holds 19 reactions and 10 genes.

- (R)-2,3-Dihydroxy-3-methylpentanoate + NADP+ <=> (R)-3-Hydroxy-3-methyl-2-oxopentanoate + H+ + NADPH in the cytosol. (R)-2,3-Dihydroxy-3-methylpentanoate:NADP+ oxidoreductase (EC 1.1.1.86), encoded by HMPREF1019_RS02845.
- (S)-2-Aceto-2-hydroxybutanoate <=> (R)-3-Hydroxy-3-methyl-2-oxopentanoate in the cytosol. (S)-2-Aceto-2-hydroxybutanoate isomerase (EC 1.1.1.86, 5.4.99.3), encoded by HMPREF1019_RS02845.
- (R)-2,3-Dihydroxy-3-methylbutanoate => 3-methyl-2-oxobutanoate + H2O in the cytosol. dihydroxy-acid dehydratase (2,3-dihydroxy-3-methylbutanoate) (EC 4.2.1.9), encoded by HMPREF1019_RS08005.
- 3-Carboxy-3-hydroxy-4-methylpentanoate + CoA + H+ <=> 3-methyl-2-oxobutanoate + Acetyl-CoA + H2O in the cytosol. 3-methyl-2-oxobutanoate synthase (EC 2.3.3.13, 4.1.3.12), encoded by HMPREF1019_RS05285.
- 2-Oxoglutarate + L-valine <=> 3-methyl-2-oxobutanoate + L-glutamate in the cytosol. Valine Transaminase (EC 2.6.1.42, 2.6.1.6), encoded by HMPREF1019_RS08915.
- 2-Oxoglutarate + L-isoleucine <=> 3-methyl-2-oxopentanoate + L-glutamate in the cytosol. Isoleucine Transaminase (EC 2.6.1.42), encoded by HMPREF1019_RS08915.
- 3-methyl-2-oxopentanoate + CoA + NAD+ => 2-methylbutanoyl-CoA(4-) + CO2 + NADH in the cytosol. 2-oxoisovalerate dehydrogenase (acylating; 3-methyl-2-oxopentanoate) (EC 1.2.1.25), no gene assigned.
- 2-Oxoglutarate + L-leucine <=> 4-methyl-2-oxopentanoate + L-glutamate in the cytosol. Leucine Transaminase (EC 2.6.1.42, 2.6.1.6, 2.6.1.67), encoded by HMPREF1019_RS08915.
- 4-methyl-2-oxopentanoate + CoA + NAD+ <=> CO2 + Isovaleryl-CoA + NADH in the cytosol. 2-oxoisovalerate dehydrogenase (acylating; 4-methyl-2-oxopentaoate) (EC 1.2.1.25), no gene assigned.
- (R)-2,3-Dihydroxy-3-methylpentanoate => 3-methyl-2-oxopentanoate + H2O in the cytosol. Dihydroxy-acid dehydratase (2,3-dihydroxy-3-methylpentanoate) (EC 4.2.1.9), encoded by HMPREF1019_RS08005.
- 3-Carboxy-2-hydroxy-4-methylpentanoate + NAD+ <=> 3-Carboxy-4-methyl-2-oxopentanoate + H+ + NADH in the cytosol. 3-isopropylmalate dehydrogenase (EC 1.1.1.85), encoded by HMPREF1019_RS02460.
- 3-Carboxy-2-hydroxy-4-methylpentanoate <=> 2-Isopropylmaleate + H2O in the cytosol. 3-isopropylmalate dehydratase (EC 4.2.1.33), encoded by HMPREF1019_RS02465 or HMPREF1019_RS08970 or (HMPREF1019_RS02465 and HMPREF1019_RS08970).
- 2-Isopropylmaleate + H2O <=> 3-Carboxy-3-hydroxy-4-methylpentanoate in the cytosol. 2-isopropylmalate hydratase (EC 4.2.1.33), encoded by HMPREF1019_RS02465 or HMPREF1019_RS08970 or (HMPREF1019_RS08970 and HMPREF1019_RS02465).
- (R)-2,3-Dihydroxy-3-methylbutanoate + NADP+ <=> (S)-2-Acetolactate + H+ + NADPH in the cytosol. ketol-acid reductoisomerase (2,3-dihydroxy-3-methylbutanoate) (EC 1.1.1.86), encoded by HMPREF1019_RS02845.
- (S)-2-Acetolactate + Thiamine diphosphate <=> Hydroxy ethyl Thiamin diphosphate + Pyruvate in the cytosol. 2-Acetolactate pyruvate-lyase (carboxylating) (EC 2.2.1.6), encoded by (HMPREF1019_RS00810 or HMPREF1019_RS09325) and HMPREF1019_RS00815.
- 2-Oxobutanoate + Hydroxy ethyl Thiamin diphosphate <=> (S)-2-Aceto-2-hydroxybutanoate + Thiamine diphosphate in the cytosol. (S)-2-Aceto-2-hydroxybutanoate pyruvate-lyase (carboxylating) (EC 2.2.1.6), encoded by (HMPREF1019_RS09325 or HMPREF1019_RS00810) and HMPREF1019_RS00815.
- H+ + Pyruvate + Thiamine diphosphate => CO2 + Hydroxy ethyl Thiamin diphosphate in the cytosol. pyruvatethiamin diphosphate acetaldehydetransferase (EC 2.2.1.6), encoded by (HMPREF1019_RS09325 or HMPREF1019_RS00810) and HMPREF1019_RS00815.
- (S)-2-Acetolactate <=> 2-Oxo-3-hydroxyisovalerate in the cytosol. (S)-2-Acetolactate isomerase (EC 5.4.99.3, 1.1.1.86), encoded by HMPREF1019_RS02845.
- (R)-2,3-Dihydroxy-3-methylbutanoate + NADP+ <=> 2-Oxo-3-hydroxyisovalerate + H+ + NADPH in the cytosol. ketol-acid reductoisomerase (2,3-dihydroxy-3-methylbutanoate) (EC 1.1.1.86), encoded by HMPREF1019_RS02845.